A KEGG organism pathway
Organism: Rhodobacter xanthinilyticus (Prokaryotes > Bacteria > Alphaproteobacteria > Rhodobacter)
Projected from a reference pathway through KEGG orthologs, so not all of it need apply to this organism.

Reactions:
UDP-glucose <=> UDP-glucuronate. UDP-glucose + H2O + 2 NAD+ <=> UDP-glucuronate + 2 NADH + 2 H+ (R00286, EC 1.1.1.22). Catalysed by UDPglucose 6-dehydrogenase: LPB142_08295, LPB142_12320.
D-Xylulose <=> D-Xylulose 5-phosphate. ATP + D-Xylulose <=> ADP + D-Xylulose 5-phosphate (R01639, EC 2.7.1.17). Catalysed by xylulokinase: LPB142_05840.
D-Glucose 1-phosphate => UDP-glucose. UTP + D-Glucose 1-phosphate <=> Diphosphate + UDP-glucose (R00289, EC 2.7.7.9). Catalysed by UTP--glucose-1-phosphate uridylyltransferase: LPB142_01460.
2,5-Dioxopentanoate => 2-Oxoglutarate. 2,5-Dioxopentanoate + NADP+ + H2O <=> 2-Oxoglutarate + NADPH + H+ (R00264, EC 1.2.1.26). Catalysed by 2,5-dioxopentanoate dehydrogenase: LPB142_00805, LPB142_07545.
D-Xylose <=> D-Xylulose (R01432, EC 5.3.1.5). Catalysed by xylose isomerase: LPB142_05835.
D-Ribulose 5-phosphate <=> D-Xylulose 5-phosphate (R01529, EC 5.1.3.1). Catalysed by ribulose-phosphate 3-epimerase: LPB142_09300.

Compounds on the reference map, across all species:
Pyruvate; 2-Oxoglutarate; UDP-glucose; D-Glucose 1-phosphate; Glycerone phosphate; Glycerol; UDP-glucuronate; D-Xylose; D-Glucuronate; D-Ribulose 5-phosphate; 2-Dehydro-3-deoxy-D-gluconate; D-Arabinose; D-Xylulose 5-phosphate; L-Arabinose; Glycolaldehyde; D-Ribulose; D-Xylulose; L-Xylulose; D-Galacturonate; Xylitol; 2,5-Dioxopentanoate; Pectate; Ribitol; D-Lyxose; D-Xylonate; L-Ribulose; D-Mannonate; L-Arabitol; D-Tagaturonate; 3-Dehydro-L-gulonate; Pectin; CDP-ribitol; L-Gulonate; D-Altronate; D-Fructuronate; D-Ribitol 5-phosphate; L-Ribulose 5-phosphate; L-Lyxose; D-Arabitol; D-Xylonolactone; Digalacturonate; L-Glyceraldehyde; D-Xylono-1,4-lactone; beta-D-Glucuronoside; L-Xylulose 5-phosphate; 2-Dehydro-3-deoxy-D-xylonate; 5-Dehydro-4-deoxy-D-glucuronate; (4S)-4,6-Dihydroxy-2,5-dioxohexanoate; (4R,5S)-4,5,6-Trihydroxy-2,3-dioxohexanoate; D-Glucuronate 1-phosphate; L-Xylonate; L-Lyxonate; 4-(4-Deoxy-alpha-D-gluc-4-enuronosyl)-D-galacturonate; L-Xylulose 1-phosphate; 3-Dehydro-L-gulonate 6-phosphate; L-Galactonate; 2-Dehydro-3-deoxy-L-galactonate; D-Ribulose 1-phosphate; 4-Deoxy-L-threo-hex-4-enopyranuronate

This pathway is Pentose and glucuronate interconversions - Rhodobacter xanthinilyticus.
KEGG pathway rhp00040
Class: Metabolism > Carbohydrate metabolism

Related pathways:
Glycolysis / Gluconeogenesis; Citrate cycle (TCA cycle); Pentose phosphate pathway; Galactose metabolism; Ascorbate and aldarate metabolism; Starch and sucrose metabolism; Amino sugar and nucleotide sugar metabolism; Glycerolipid metabolism; Inositol phosphate metabolism; Riboflavin metabolism
